Organism: Camellia sinensis
Source: TeaCyc enzyme list, placed on PMN pathways by enzyme name (computationally predicted pathway/genome database)

Reaction steps:
1. UDP-α-D-glucose + sulfite + H+ => UDP-α-D-sulfoquinovopyranose + H2O (EC 3.13.1.1)
   enzyme: UDP-sulfoquinovose synthase, encoded by CSS0041370
2. UDP-α-D-sulfoquinovopyranose + a 1,2-diacyl-sn-glycerol => a 1,2-diacyl-3-(6-sulfo-α-D-quinovosyl)-sn-glycerol + UDP + H+ (EC 2.4.1)
   enzyme: sulfoquinovosyldiacylglycerol synthase, encoded by CSS0025489, CSS0046394

Genes (3): CSS0041370, CSS0025489, CSS0046394

This is the pathway sulfoquinovosyl diacylglycerol biosynthesis

Identifier: PWYQT-4427
Synonyms: SQDG biosynthesis
Pathway class: Fatty Acid and Lipid Biosynthesis
Evidence in the reference record: computational

Summary (from the reference record of this pathway):
Photosynthetic membranes, such as plant chloroplast membranes, need a certain amount of anionic lipids for their proper function. These anionic lipids can be either provided as phospholipids (i.e. phosphatidylglycerol) or sulfolipids (i.e. sulfoquinovosyldiacylglycerol or SQDG). SQDG is also classified as a glycolipid. However the characteristic structure of SQDG is the unique head group constituent sulfoquinovose, which is a derivative of glucose where 6-hydroxy is replaced by sulfonate. The synthesis of SQDG is not crucial under normal growth condition. It only becomes important when phosphate is limited[PMID 9465123]. Under such conditions, the increase of SQDG levels compensates the decrease of phospholipids and ensures a constant proportion of anionic lipids in chloroplast membranes [PMID 14675442].
